L-isoleucine biosynthesis in Gimesia aquarii

Class: Amino-acid biosynthesis. Proteins placed by automatic annotation (unreviewed entries).

Sub-pathway: 2-oxobutanoate from pyruvate
Step 1 of 3: (R)-citramalate synthase (EC 2.3.3.21). Genes: leuA_1 (V202x_29400, A0A517WWC6)
  pyruvate + acetyl-CoA + H2O = (3R)-citramalate + CoA + H(+) [RHEA:19045]

Sub-pathway: L-isoleucine from 2-oxobutanoate
Step 1 of 4: acetolactate synthase (EC 2.2.1.6). Genes: ilvG (V202x_02930, A0A517WNW7), ilvH (V202x_44490, A0A517X0K1)
  2 pyruvate + H(+) = (2S)-2-acetolactate + CO2 [RHEA:25249]
Step 2 of 4: ketol-acid reductoisomerase (NADP(+)) (EC 1.1.1.86); ketol-acid reductoisomerase [NAD(P)(+)] (EC 1.1.1.383). Genes: ilvC (V202x_44480, A0A517X0L1)
  (2R)-2,3-dihydroxy-3-methylbutanoate + NADP(+) = (2S)-2-acetolactate + NADPH + H(+) [RHEA:22068]
  (2R,3R)-2,3-dihydroxy-3-methylpentanoate + NADP(+) = (S)-2-ethyl-2-hydroxy-3-oxobutanoate + NADPH + H(+) [RHEA:13493]
Step 3 of 4: dihydroxy-acid dehydratase (EC 4.2.1.9). Genes: ilvD_1 (V202x_04000, A0A517WP76)
  (2R)-2,3-dihydroxy-3-methylbutanoate = 3-methyl-2-oxobutanoate + H2O [RHEA:24809]
  (2R,3R)-2,3-dihydroxy-3-methylpentanoate = (S)-3-methyl-2-oxopentanoate + H2O [RHEA:27694]
Step 4 of 4: branched-chain-amino-acid transaminase (EC 2.6.1.42). Genes: ilvE_2 (V202x_54220, A0A517X3A9)
  L-isoleucine + 2-oxoglutarate = (S)-3-methyl-2-oxopentanoate + L-glutamate [RHEA:24801]
  L-leucine + 2-oxoglutarate = 4-methyl-2-oxopentanoate + L-glutamate [RHEA:18321]
  L-valine + 2-oxoglutarate = 3-methyl-2-oxobutanoate + L-glutamate [RHEA:24813]
